Fatty acid biosynthesis in Thioclava atlantica

Class: Lipid metabolism. Proteins placed by automatic annotation (unreviewed entries).

Member: enoyl-[acyl-carrier-protein] reductase (NADH) (EC 1.3.1.9). Genes: DW2_17125 (A0A085TS64), DW2_14310 (A0A085TTY4)
  a 2,3-saturated acyl-[ACP] + NAD(+) = a (2E)-enoyl-[ACP] + NADH + H(+) [RHEA:10240]
Member: beta-ketoacyl-[acyl-carrier-protein] synthase III (EC 2.3.1.180). Genes: fabH (DW2_16000, A0A085TSP9)
  malonyl-[ACP] + acetyl-CoA + H(+) = 3-oxobutanoyl-[ACP] + CO2 + CoA [RHEA:12080]
Member: 3-hydroxyacyl-[acyl-carrier-protein] dehydratase (EC 4.2.1.59). Genes: DW2_14320 (A0A085TTY6)
  a (3R)-hydroxyacyl-[ACP] = a (2E)-enoyl-[ACP] + H2O [RHEA:13097]
Member: 3-oxoacyl-[acyl-carrier-protein] reductase (EC 1.1.1.100). Genes: DW2_03544 (A0A085U054)
  a (3R)-hydroxyacyl-[ACP] + NADP(+) = a 3-oxoacyl-[ACP] + NADPH + H(+) [RHEA:17397]
Member: beta-ketoacyl-[acyl-carrier-protein] synthase I (EC 2.3.1.41); beta-ketoacyl-[acyl-carrier-protein] synthase II (EC 2.3.1.179). Genes: DW2_03524 (A0A085U050)
  a fatty acyl-[ACP] + malonyl-[ACP] + H(+) = a 3-oxoacyl-[ACP] + holo-[ACP] + CO2 [RHEA:22836]
  (9Z)-hexadecenoyl-[ACP] + malonyl-[ACP] + H(+) = 3-oxo-(11Z)-octadecenoyl-[ACP] + holo-[ACP] + CO2 [RHEA:55040]
Other members. Genes: DW2_04435 (A0A085TYP9), acpP (DW2_03539, A0A085U053)
